Organism: Oryza sativa Japonica Group. Proteins placed by automatic annotation (unreviewed entries).

Sub-pathway: D-glyceraldehyde 3-phosphate and glycerone phosphate from D-glucose
Step 1 of 4: hexokinase (EC 2.7.1.1). Genes: Os01g0940100 (Q0JG60)
  D-fructose + ATP = D-fructose 6-phosphate + ADP + H(+) [RHEA:16125]
Step 1 of 4: hexokinase (EC 2.7.1.1); glucokinase (EC 2.7.1.2). Genes: Os05g0187100 (Q0DK74), Os01g0722700 (Q0JJR2)
  D-glucose + ATP = D-glucose 6-phosphate + ADP + H(+) [RHEA:17825]
  a D-hexose + ATP = a D-hexose 6-phosphate + ADP + H(+) [RHEA:22740]
  D-fructose + ATP = D-fructose 6-phosphate + ADP + H(+) [RHEA:16125]
Step 2 of 4: glucose-6-phosphate isomerase (EC 5.3.1.9). Genes: pgi (Q0DD43), pgi (Os09g0465600, Q0J136), pgi (Os08g0478800, Q6ZB94), pgi (Os06g0256500, A0A0P0WUR5)
  alpha-D-glucose 6-phosphate = beta-D-fructose 6-phosphate [RHEA:11816]
Step 3 of 4: diphosphate--fructose-6-phosphate 1-phosphotransferase (EC 2.7.1.90). Genes: PFP-ALPHA (Os06g0326400, Q0DCI1), PFP-BETA (Os06g0247500, Q0DD75), Q84P69
  beta-D-fructose 6-phosphate + diphosphate = beta-D-fructose 1,6-bisphosphate + phosphate + H(+) [RHEA:13613]
Step 3 of 4: 6-phosphofructokinase (EC 2.7.1.11). Genes: PFK (Os09g0415800, Q0J1S6), PFK (Os10g0405600, Q338G3), PFK (Os05g0524400, Q65X97), Os09g0479800 (Q69QS5), PFK (Os01g0191700, A0A0P0UZU8), Os04g0469500 (A0A0P0WBF4)
  beta-D-fructose 6-phosphate + ATP = beta-D-fructose 1,6-bisphosphate + ADP + H(+) [RHEA:16109]
Step 4 of 4: fructose-bisphosphate aldolase (EC 4.1.2.13). Genes: Q53P93, Os06g0608700 (Q69V57), Os08g0120600 (Q6YPF1), Os01g0118000 (Q94JJ0), Os01g0905800 (A0A0P0VBW6), Os12g0169600 (A0A0P0Y7D8), A0A345YV68
  beta-D-fructose 1,6-bisphosphate = D-glyceraldehyde 3-phosphate + dihydroxyacetone phosphate [RHEA:14729]

Sub-pathway: pyruvate from D-glyceraldehyde 3-phosphate
Step 3 of 5: phosphoglycerate mutase (2,3-diphosphoglycerate-dependent) (EC 5.4.2.11); phosphoglycerate mutase (2,3-diphosphoglycerate-independent) (EC 5.4.2.12). Genes: Os03g0330200 (Q10LY9), Os05g0482700 (Q5KQH5), Os01g0817700 (Q5QMK7)
  (2R)-2-phosphoglycerate = (2R)-3-phosphoglycerate [RHEA:15901]
Step 5 of 5: pyruvate kinase (EC 2.7.1.40). Genes: Os07g0181000 (Q0D867), Os03g0325000 (Q0DS91), Os01g0660300 (Q0JKP1), Os11g0216000 (Q2R8U5), Os01g0276700 (Q5NBQ0), Os04g0677500 (Q7XKB5), Os03g0672300 (Q84R73), Os10g0571200 (Q8S7N6), A0A188I036
  pyruvate + ATP = phosphoenolpyruvate + ADP + H(+) [RHEA:18157]

Not placed at a step:
Other members. Genes: A1YQJ3, B7E2Q1, B7E3E4, PFP-ALPHA (B7EAE4), B7EAE7, B7EH11, B7EH28, B7EI00, B7EIU1, PFK (B7ELD0), B7EMF2, B7EQD4, B7ES81, B7EU82, B7EUK7, pgi (B7F0B7), B7F2G2, B7F6K6, B7FA07, Os05g0194900 (Q0DK50), Os03g0266200 (Q0DT68), Os03g0248600 (Q10P35), Os06g0136600 (Q5VNT9), PFP-ALPHA (Os02g0714200, Q6ZFT9), PFP-ALPHA (Os08g0345700, Q84QT9), PFPA4 (LOC_Os09g12650.2, R9TFH5), OsEnol1 (X5IB44), Os08g0439000 (A0A0N7KPX2), Os10g0167300 (A0A0N7KRH6), PFP-ALPHA (Os09g0298100, A0A0P0XL64), Os09g0375000 (A0A0P0XLF5)

Pathway: glycolysis (carbohydrate degradation) in Oryza sativa Japonica Group.
